A KEGG organism pathway
Organism: Delphinus delphis (saddleback dolphin) (Eukaryotes > Animals > Mammals > Artiodactyla)
Derived from the reference map by orthology, which does not show that the pathway is active here.

Genes
- 132431655: C-C chemokine receptor type 5 [K04180]
- CXCR4 (132428191): C-X-C chemokine receptor type 4 [K04189]
- CD4 (132434398): T-cell surface glycoprotein CD4 [K06454]
- 132421766: C-type lectin domain family 4 member L/M [K06563]

The pathway described above: Virion - Human immunodeficiency virus - Delphinus delphis (saddleback dolphin)
KEGG pathway ddp03260
Class: Genetic Information Processing > Information processing in viruses
